Nucleotide metabolism > pyrimidines > de novo biosynthesis > carbamoyl phosphate synthetase heterodimer > large subunit
Phyllostachys edulis, MapMan bin assignment (PLAZA 5.0)

Identifier: 6.2.1.1.1
Parent bin: Nucleotide metabolism > pyrimidines > de novo biosynthesis > carbamoyl phosphate synthetase heterodimer

Genes assigned to this bin (2):
- PH02Gene22172
- PH02Gene47415
